A KEGG organism pathway
Organism: Vibrio astriarenae (Prokaryotes > Bacteria > other Gammaproteobacteria > Vibrio)
The steps and any description are KEGG's general ones. This genome's genes are matched to them by orthology.

[Reactions]
- L-Tyrosine => L-Tyrosyl-tRNA(Tyr). ATP + L-Tyrosine + tRNA(Tyr) <=> AMP + Diphosphate + L-Tyrosyl-tRNA(Tyr) (R02918, EC 6.1.1.1). Catalysed by tyrosyl-tRNA synthetase: GT360_11845.
- L-Alanine => L-Alanyl-tRNA. ATP + L-Alanine + tRNA(Ala) <=> AMP + Diphosphate + L-Alanyl-tRNA (R03038, EC 6.1.1.7). Catalysed by alanyl-tRNA synthetase: GT360_03230, alaS (GT360_12310).
- L-Arginine => L-Arginyl-tRNA(Arg). ATP + L-Arginine + tRNA(Arg) <=> AMP + Diphosphate + L-Arginyl-tRNA(Arg) (R03646, EC 6.1.1.19). Catalysed by arginyl-tRNA synthetase: argS (GT360_04625).
- L-Asparagine => L-Asparaginyl-tRNA(Asn). ATP + L-Asparagine + tRNA(Asn) <=> AMP + Diphosphate + L-Asparaginyl-tRNA(Asn) (R03648, EC 6.1.1.22). Catalysed by asparaginyl-tRNA synthetase: asnS (GT360_08750).
- L-Cysteine => L-Cysteinyl-tRNA(Cys). ATP + L-Cysteine + tRNA(Cys) <=> AMP + Diphosphate + L-Cysteinyl-tRNA(Cys) (R03650, EC 6.1.1.16). Catalysed by cysteinyl-tRNA synthetase: cysS (GT360_14600).
- L-Glutamine => Glutaminyl-tRNA. ATP + L-Glutamine + tRNA(Gln) <=> AMP + Diphosphate + Glutaminyl-tRNA (R03652, EC 6.1.1.18). Catalysed by glutaminyl-tRNA synthetase: glnS (GT360_04180).
- Glycine => Glycyl-tRNA(Gly). ATP + Glycine + tRNA(Gly) <=> AMP + Diphosphate + Glycyl-tRNA(Gly) (R03654, EC 6.1.1.14). Catalysed by glycyl-tRNA synthetase alpha chain: glyQ (GT360_00225); glycyl-tRNA synthetase beta chain: glyS (GT360_00220).
- L-Histidine => L-Histidyl-tRNA(His). ATP + L-Histidine + tRNA(His) <=> AMP + Diphosphate + L-Histidyl-tRNA(His) (R03655, EC 6.1.1.21). Catalysed by histidyl-tRNA synthetase: hisS (GT360_03210).
- L-Isoleucine => L-Isoleucyl-tRNA(Ile). ATP + L-Isoleucine + tRNA(Ile) <=> AMP + Diphosphate + L-Isoleucyl-tRNA(Ile) (R03656, EC 6.1.1.5). Catalysed by isoleucyl-tRNA synthetase: ileS (GT360_02960).
- L-Leucine => L-Leucyl-tRNA. ATP + L-Leucine + tRNA(Leu) <=> AMP + Diphosphate + L-Leucyl-tRNA (R03657, EC 6.1.1.4). Catalysed by leucyl-tRNA synthetase: leuS (GT360_03970).
- L-Lysine => L-Lysyl-tRNA. ATP + L-Lysine + tRNA(Lys) <=> AMP + Diphosphate + L-Lysyl-tRNA (R03658, EC 6.1.1.6). Catalysed by lysyl-tRNA synthetase, class II: lysS (GT360_11490).
- L-Methionine => L-Methionyl-tRNA. ATP + L-Methionine + tRNA(Met) <=> AMP + Diphosphate + L-Methionyl-tRNA (R03659, EC 6.1.1.10). Catalysed by methionyl-tRNA synthetase: metG (GT360_10165).
- L-Methionyl-tRNA + 10-Formyltetrahydrofolate <=> Tetrahydrofolate + N-Formylmethionyl-tRNA (R03940, EC 2.1.2.9). Catalysed by methionyl-tRNA formyltransferase: GT360_00395.
- L-Phenylalanine => L-Phenylalanyl-tRNA(Phe). ATP + L-Phenylalanine + tRNA(Phe) <=> AMP + Diphosphate + L-Phenylalanyl-tRNA(Phe) (R03660, EC 6.1.1.20). Catalysed by phenylalanyl-tRNA synthetase alpha chain: pheS (GT360_05745); phenylalanyl-tRNA synthetase beta chain: pheT (GT360_05750).
- L-Proline => L-Prolyl-tRNA(Pro). ATP + L-Proline + tRNA(Pro) <=> AMP + Diphosphate + L-Prolyl-tRNA(Pro) (R03661, EC 6.1.1.15). Catalysed by prolyl-tRNA synthetase: GT360_03660.
- L-Serine => L-Seryl-tRNA(Ser). ATP + L-Serine + tRNA(Ser) <=> AMP + Diphosphate + L-Seryl-tRNA(Ser) (R03662, EC 6.1.1.11). Catalysed by seryl-tRNA synthetase: serS (GT360_19715).
- L-Threonine => L-Threonyl-tRNA(Thr). ATP + L-Threonine + tRNA(Thr) <=> AMP + Diphosphate + L-Threonyl-tRNA(Thr) (R03663, EC 6.1.1.3). Catalysed by threonyl-tRNA synthetase: thrS (GT360_20340).
- L-Tryptophan => L-Tryptophanyl-tRNA(Trp). ATP + L-Tryptophan + tRNA(Trp) <=> AMP + Diphosphate + L-Tryptophanyl-tRNA(Trp) (R03664, EC 6.1.1.2). Catalysed by tryptophanyl-tRNA synthetase: trpS (GT360_13265).
- L-Valine => L-Valyl-tRNA(Val). ATP + L-Valine + tRNA(Val) <=> AMP + Diphosphate + L-Valyl-tRNA(Val) (R03665, EC 6.1.1.9). Catalysed by valyl-tRNA synthetase: GT360_12080.
- L-Aspartate => L-Aspartyl-tRNA(Asp). tRNA(Asp) + L-Aspartate + ATP <=> L-Aspartyl-tRNA(Asp) + Diphosphate + AMP (R05577, EC 6.1.1.12). Catalysed by aspartyl-tRNA synthetase: aspS (GT360_14755).
- L-Glutamate => L-Glutamyl-tRNA(Glu). tRNA(Glu) + L-Glutamate + ATP <=> L-Glutamyl-tRNA(Glu) + Diphosphate + AMP (R05578, EC 6.1.1.17). Catalysed by glutamyl-tRNA synthetase: gltX (GT360_10675).
- L-Serine => L-Seryl-tRNA(Sec). ATP + L-Serine + tRNA(Sec) <=> AMP + Diphosphate + L-Seryl-tRNA(Sec) (R08218, EC 6.1.1.11). Catalysed by seryl-tRNA synthetase: serS.

[Other genes on the map]
- GT360_12765: tRNA-Ala [K14218]
- GT360_00180: tRNA-Ala [K14218]
- GT360_00700: tRNA-Ala [K14218]
- GT360_00990: tRNA-Ala [K14218]
- GT360_02390: tRNA-Ala [K14218]
- GT360_03110: tRNA-Ala [K14218]
- GT360_08555: tRNA-Arg [K14219]
- GT360_14265: tRNA-Arg [K14219]
- GT360_12255: tRNA-Arg [K14219]
- GT360_12260: tRNA-Arg [K14219]
- GT360_12265: tRNA-Arg [K14219]
- GT360_12270: tRNA-Arg [K14219]
- GT360_12275: tRNA-Arg [K14219]
- GT360_12280: tRNA-Arg [K14219]
- GT360_12290: tRNA-Arg [K14219]
- GT360_02015: tRNA-Asn [K14220]
- GT360_02025: tRNA-Asn [K14220]
- GT360_02045: tRNA-Asn [K14220]
- GT360_02060: tRNA-Asn [K14220]
- GT360_10235: tRNA-Asn [K14220]
- GT360_00200: tRNA-Asp [K14221]
- GT360_00715: tRNA-Asp [K14221]
- GT360_01065: tRNA-Asp [K14221]
- GT360_03125: tRNA-Asp [K14221]
- GT360_12750: tRNA-Asp [K14221]
- GT360_05720: tRNA-Cys [K14222]
- GT360_17160: tRNA-Cys [K14222]
- GT360_17165: tRNA-Cys [K14222]
- GT360_17180: tRNA-Cys [K14222]
- GT360_10485: tRNA-Gln [K14223]
- GT360_10500: tRNA-Gln [K14223]
- GT360_10510: tRNA-Gln [K14223]
- GT360_10530: tRNA-Gln [K14223]
- GT360_10550: tRNA-Gln [K14223]
- GT360_10560: tRNA-Gln [K14223]
- GT360_00170: tRNA-Glu [K14224]
- GT360_00465: tRNA-Glu [K14224]
- GT360_01010: tRNA-Glu [K14224]
- GT360_01040: tRNA-Glu [K14224]
- GT360_13190: tRNA-Gly [K14225]
- GT360_18335: tRNA-Gly [K14225]
- GT360_05725: tRNA-Gly [K14225]
- GT360_05735: tRNA-Gly [K14225]
- GT360_13035: tRNA-Gly [K14225]
- GT360_13040: tRNA-Gly [K14225]
- GT360_13045: tRNA-Gly [K14225]
- GT360_13050: tRNA-Gly [K14225]
- GT360_13060: tRNA-Gly [K14225]
- GT360_13070: tRNA-Gly [K14225]
- GT360_13080: tRNA-Gly [K14225]
- GT360_14250: tRNA-His [K14226]
- GT360_14260: tRNA-His [K14226]
- GT360_00695: tRNA-Ile [K14227]
- GT360_00985: tRNA-Ile [K14227]
- GT360_02385: tRNA-Ile [K14227]
- GT360_03105: tRNA-Ile [K14227]
- GT360_11790: tRNA-Leu [K14228]
- GT360_10480: tRNA-Leu [K14228]
- GT360_10495: tRNA-Leu [K14228]
- GT360_10505: tRNA-Leu [K14228]
- GT360_10515: tRNA-Leu [K14228]
- GT360_10525: tRNA-Leu [K14228]
- GT360_10535: tRNA-Leu [K14228]
- GT360_10545: tRNA-Leu [K14228]
- GT360_10555: tRNA-Leu [K14228]
- GT360_10565: tRNA-Leu [K14228]
- GT360_05730: tRNA-Leu [K14228]
- GT360_17170: tRNA-Leu [K14228]
- GT360_02375: tRNA-Leu [K14228]
- GT360_00175: tRNA-Lys [K14229]
- GT360_01015: tRNA-Lys [K14229]
- GT360_01045: tRNA-Lys [K14229]
- GT360_10475: tRNA-Met [K14230]
- GT360_10490: tRNA-Met [K14230]
- GT360_10520: tRNA-Met [K14230]
- GT360_10540: tRNA-Met [K14230]
- GT360_11785: tRNA-Met [K14230]
- GT360_12420: tRNA-Ile [K14230]
- GT360_13025: tRNA-Met [K14230]
- GT360_13055: tRNA-Met [K14230]
- GT360_13065: tRNA-Met [K14230]
- GT360_13075: tRNA-Met [K14230]
- GT360_02035: tRNA-Phe [K14231]
- GT360_02050: tRNA-Phe [K14231]
- GT360_02065: tRNA-Phe [K14231]
- GT360_02075: tRNA-Phe [K14231]
- GT360_10080: tRNA-Pro [K14232]
- GT360_10715: tRNA-Pro [K14232]
- GT360_14245: tRNA-Pro [K14232]
- GT360_14255: tRNA-Pro [K14232]
- GT360_00480: tRNA-Ser [K14233]
- GT360_08450: tRNA-Ser [K14233]
- GT360_10095: tRNA-Ser [K14233]
- GT360_12285: tRNA-Ser [K14233]
- GT360_12295: tRNA-Ser [K14233]
- GT360_18865: tRNA-Ser [K14233]
- GT360_13185: tRNA-Thr [K14234]
- GT360_02405: tRNA-Thr [K14234]
- GT360_02020: tRNA-Thr [K14234]
- GT360_02030: tRNA-Thr [K14234]
- GT360_02055: tRNA-Thr [K14234]
- GT360_02070: tRNA-Thr [K14234]
- GT360_13200: tRNA-Thr [K14234]
- GT360_00205: tRNA-Trp [K14235]
- GT360_03130: tRNA-Trp [K14235]
- GT360_03840: tRNA-Tyr [K14236]
- GT360_03845: tRNA-Tyr [K14236]
- GT360_03850: tRNA-Tyr [K14236]
- GT360_03855: tRNA-Tyr [K14236]
- GT360_13195: tRNA-Tyr [K14236]
- GT360_06970: tRNA-Val [K14237]
- GT360_06975: tRNA-Val [K14237]
- GT360_00185: tRNA-Val [K14237]
- GT360_01020: tRNA-Val [K14237]
- GT360_01050: tRNA-Val [K14237]

This pathway is Aminoacyl-tRNA biosynthesis - Vibrio astriarenae.
KEGG pathway vas00970
Class: Genetic Information Processing > Translation
